Acetoin degradation in Actinophytocola xanthii

Class: Ketone degradation. Proteins placed by automatic annotation (unreviewed entries).

Other members. Genes: BU204_14440 (A0A1Q8CRI8)
